External stimuli response > light > UV-A/blue light > cryptochrome-mediated photoperception > cryptochrome-signalling inhibitor (BIC)
Solanum lycopersicum, MapMan bin assignment (PLAZA 5.0)

Identifier: 26.1.2.1.3
Parent bin: External stimuli response > light > UV-A/blue light > cryptochrome-mediated photoperception

Genes assigned to this bin (3):
- LOC101264052 (uncharacterized LOC101264052)
- Solyc11g068380.1
- Solyc11g068390.1
